Organism: Neoluteolibacter luteus. Proteins placed by automatic annotation (unreviewed entries).

Sub-pathway: CMP-3-deoxy-D-manno-octulosonate from 3-deoxy-D-manno-octulosonate and CTP
Step 1 of 1: 3-deoxy-manno-octulosonate cytidylyltransferase (EC 2.7.7.38). Genes: kdsB (HHL09_04170, A0A858RS46)
  3-deoxy-alpha-D-manno-oct-2-ulosonate + CTP = CMP-3-deoxy-beta-D-manno-octulosonate + diphosphate [RHEA:23448]

Pathway: CMP-3-deoxy-D-manno-octulosonate biosynthesis (nucleotide-sugar biosynthesis) in Neoluteolibacter luteus.
